EMBL GEMs Neptunomonas antarctica S3 22: Aromatic Compounds Degradation, B Ketoadipate pathway
Organism: Neptunomonas antarctica S3 22
6 reactions and 4 genes.
The model file names no subsystems; reactions are grouped by the subsystem or pathway that their identifiers have in BiGG, VMH, KEGG or MetaCyc, so a group may be only a fragment of its pathway.

1. 4 hydroxybenzoate NADPHoxygen oxidoreductase  3 hydroxylating, EC 1.14.13.33
   4-Hydroxybenzoate + H+ + Nicotinamide adenine dinucleotide phosphate - reduced + O2 → H2O + Nicotinamide adenine dinucleotide phosphate + 3,4-Dihydroxybenzoate  (cytosol)
   Genes: WP_054340635.1

2. Protocatechuate 3 4 dioxygenase, EC 1.13.11.3
   O2 + 3,4-Dihydroxybenzoate → 2 H+ + Cis,cis-Butadiene-1,2,4-tricarboxylate  (cytosol)

3. MUCCY kt, EC 5.5.1.2
   H+ + Cis,cis-Butadiene-1,2,4-tricarboxylate → 4-Carboxymuconolactone  (cytosol)

4. 4CMLCL kt, EC 4.1.1.44
   H+ + 4-Carboxymuconolactone → CO2 + 5-Oxo-4,5-dihydrofuran-2-acetate  (cytosol)
   Genes: WP_054340148.1

5. 3-oxoadipate enol-lactone hydrolase, EC 3.1.1.24
   H2O + 5-Oxo-4,5-dihydrofuran-2-acetate → H+ + 3-Oxoadipate  (cytosol)
   Genes: WP_054341439.1 or WP_054343309.1

6. 3-oxoadipate CoA-transferase, EC 2.8.3.6
   Succinyl-CoA + 3-Oxoadipate → 3-Oxoadipyl-CoA + Succinate  (cytosol)

Genes: WP_054340148.1, WP_054340635.1, WP_054341439.1, WP_054343309.1